Organism: Amycolatopsis methanolica 239. Proteins placed by automatic annotation (unreviewed entries).

Other members. Genes: pgsA (AMETH_2496, A0A076MNY1), pgsA (AMETH_2998, A0A076MWH7)

Pathway: phospholipid metabolism (lipid metabolism) in Amycolatopsis methanolica 239.
